One subsystem of EMBL GEMs Flavobacterium aquatile LMG 4008, a genome-scale metabolic model of Flavobacterium aquatile LMG 4008: 62 reactions and 49 genes.
The model file names no subsystems; reactions are grouped by the subsystem or pathway that their identifiers have in BiGG, VMH, KEGG or MetaCyc, so a group may be only a fragment of its pathway.

reaction | equation | compartment | EC | gene rule | PMID
Arabinose-5-phosphate isomerase | D-Ribulose 5-phosphate <=> D-Arabinose 5-phosphate | cytosol | 5.3.1.13 | WP_035125804.1 | -
Alpha-amylase (periplasm) | 1,4-alpha-D-glucan => Maltohexaose | periplasm | - | WP_035125459.1 | -
N-acetylmuramate 6-phosphate hydrolase | N-acetylmuramate 6-phosphate + H2O => N-Acetyl-D-glucosamine 6-phosphate + D-Lactate | cytosol | 4.2.1.126 | WP_035126121.1 | -
N-acetylglucosamine-6-phosphate deacetylase | N-Acetyl-D-glucosamine 6-phosphate + H2O => Acetate + D-Glucosamine 6-phosphate | cytosol | 3.5.1.25 | WP_035123899.1 | -
N-acetylmannosamine 6-phosphate epimerase | N-Acetyl-D-mannosamine 6-phosphate <=> N-Acetyl-D-glucosamine 6-phosphate | cytosol | 5.1.3.9 | - | -
Aldehyde dehydrogenase (propanal, NADP) | H2O + Nicotinamide adenine dinucleotide phosphate + Propanal => 2 H+ + Nicotinamide adenine dinucleotide phosphate - reduced + Propionate (n-C3:0) | cytosol | - | WP_035126580.1 | -
Acetate-CoA ligase (ADP-forming) | ATP + Coenzyme A + Propionate (n-C3:0) => ADP + Phosphate + Propanoyl-CoA | cytosol | 6.2.1.13 | WP_035127297.1 | -
Pyruvate synthase | 2-Oxobutanoate + Coenzyme A + Ferredoxin (oxidized form 4:2) <=> CO2 + H+ + Propanoyl-CoA + Ferredoxin (reduced form 4:2) | cytosol | - | - | -
3-methyl-2-oxopentanoate dehydrogenase (ferredoxin) | (S)-3-Methyl-2-oxopentanoate + Coenzyme A + Ferredoxin (oxidized form 4:2) <=> CO2 + H+ + 2-Methylbutanoyl-CoA + Ferredoxin (reduced form 4:2) | cytosol | - | - | -
Allantoate amidohydrolase | Allantoate + 2 H+ + 2 H2O => CO2 + 2 Ammonium + (-)-Ureidoglycolate | cytosol | 3.5.3.9 | - | -
N-acetyl-D-mannosamine kinase | N-Acetyl-D-mannosamine + ATP => N-Acetyl-D-mannosamine 6-phosphate + ADP + H+ | cytosol | 2.7.1.60 | - | -
L-fucose isomerase | D Arabinose <=> D-Ribulose | cytosol | 5.3.1.3 | WP_035123248.1 | -
3,5-cyclic-nucleotide phosphodiesterase | H2O + Cyclic diguanosine monophosphate => H+ + 5-Phosphoguanylyl(3->5)guanosine | cytosol | - | WP_035126242.1 or WP_035126340.1 or WP_035126357.1 or WP_035127309.1 | -
D(-)-tartrate dehydratase | D-tartrate => H2O + Oxaloacetate | cytosol | 4.2.1.81 | WP_035124666.1 | -
Glycerol-3-phosphate dehydrogenase (NADP) | Glycerol 3-phosphate + Nicotinamide adenine dinucleotide phosphate <=> Dihydroxyacetone phosphate + H+ + Nicotinamide adenine dinucleotide phosphate - reduced | cytosol | 1.1.1.94 | WP_035127595.1 | -
Tagatose-bisphosphate aldolase | D-Tagatose 1,6-biphosphate <=> Dihydroxyacetone phosphate + Glyceraldehyde 3-phosphate | cytosol | 4.1.2.40 | - | -
D-galactose 1-phosphatase | Alpha-D-Galactose 1-phosphate + H2O => D-Galactose + Phosphate | periplasm | 3.1.3.94 | WP_035128101.1 | -
A-galactosidase (melibiose) | H2O + Melibiose => D-Galactose + D-Glucose | cytosol | 3.2.1.22 | WP_035125460.1 or WP_035126791.1 | -
Galactokinase | ATP + D-Galactose <=> ADP + Alpha-D-Galactose 1-phosphate + H+ | cytosol | 2.7.1.6 | WP_035125012.1 | -
UDPglucose--hexose-1-phosphate uridylyltransferase | Alpha-D-Galactose 1-phosphate + UDPglucose <=> D-Glucose 1-phosphate + UDPgalactose | cytosol | 2.7.7.12 | WP_035125014.1 | -
Phosphoglucomutase | D-Glucose 1-phosphate <=> D-Glucose 6-phosphate | cytosol | 5.4.2.5 | WP_035123315.1 or WP_035128205.1 | -
Alpha,alpha-trehalose-phosphate synthase (UDP-forming) | D-Glucose 6-phosphate + UDPglucose => H+ + Alpha,alpha'-Trehalose 6-phosphate + UDP | cytosol | 2.4.1.15 | - | -
Trehalose-6-phosphate hydrolase | H2O + Alpha,alpha'-Trehalose 6-phosphate => D-Glucose 6-phosphate + D-Glucose | cytosol | 3.2.1.93 | WP_035128392.1 or WP_081932058.1 | -
Xylose isomerase | D-Glucose <=> D-Fructose | cytosol | 5.3.1.5 | - | -
Hexokinase (D-fructose:ATP) | ATP + D-Fructose => ADP + D-Fructose 6-phosphate + H+ | cytosol | 2.7.1.4 | WP_035125278.1 | -
Mannose-6-phosphate isomerase | D-Mannose 6-phosphate <=> D-Fructose 6-phosphate | cytosol | 5.3.1.8 | WP_035125606.1 or WP_035125828.1 | -
UDPglucose 4-epimerase | UDPglucose <=> UDPgalactose | cytosol | 5.1.3.2 | WP_035123259.1 or WP_035125732.1 or WP_035127959.1 or WP_081932072.1 | -
Hexokinase (D-mannose:ATP) | ATP + D-Mannose => ADP + H+ + D-Mannose 6-phosphate | cytosol | 2.7.1.7 | - | -
Phosphomannomutase | D-Mannose 1-phosphate <=> D-Mannose 6-phosphate | cytosol | 5.4.2.8 | WP_035124021.1 or WP_035128588.1 | -
Hydroxypyruvate reductase (NADH) | H+ + Hydroxypyruvate + Nicotinamide adenine dinucleotide - reduced => (R)-Glycerate + Nicotinamide adenine dinucleotide | cytosol | 1.1.1.81 | WP_035126093.1 | -
B-galactosidase | H2O + Lactose => D-Galactose + D-Glucose | cytosol | 3.2.1.23 | WP_035124366.1 or WP_052087498.1 | -
B-galactosidase | H2O + Lactose => D-Galactose + D-Glucose | periplasm | 3.2.1.23 | WP_035124366.1 | -
Lactaldehyde dehydrogenase | H2O + L-Lactaldehyde + Nicotinamide adenine dinucleotide => 2 H+ + L-Lactate + Nicotinamide adenine dinucleotide - reduced | cytosol | 1.2.1.22 | WP_035126580.1 | -
Lacaldehyde reductase (S-propane-1,2-diol forming) | H+ + L-Lactaldehyde + Nicotinamide adenine dinucleotide - reduced <=> (S)-Propane-1,2-diol + Nicotinamide adenine dinucleotide | cytosol | 1.1.1.77 | WP_035128668.1 | -
Methylmalonyl-CoA mutase | Succinyl-CoA => (S)-Methylmalonyl-CoA | cytosol | - | WP_035126073.1 | -
Methylmalonyl-CoA decarboxylase | H+ + (S)-Methylmalonyl-CoA => CO2 + Propanoyl-CoA | cytosol | 4.1.1.9 | - | -
Methylmalonyl-CoA epimerase | (R)-Methylmalonyl-CoA <=> (S)-Methylmalonyl-CoA | cytosol | 5.1.99.1 | WP_035127815.1 | -
Methylmalonyl-CoA mutase | Succinyl-CoA => (R)-Methylmalonyl-CoA | cytosol | 5.4.99.2 | WP_035126073.1 | -
Phenylacetate-CoA ligase | ATP + Coenzyme A + Phenylacetic acid => AMP + Phenylacetyl-CoA + Diphosphate | cytosol | 6.2.1.30 | WP_035125343.1 | -
Ring 1,2-phenylacetyl-CoA epoxidase (NADPH) | H+ + Nicotinamide adenine dinucleotide phosphate - reduced + O2 + Phenylacetyl-CoA => H2O + Nicotinamide adenine dinucleotide phosphate + Ring 1,2-epoxyphenylacetyl-CoA | cytosol | - | - | -
Ring 1,2-epoxyphenylacetyl-CoA isomerase (oxepin-CoA forming) | Ring 1,2-epoxyphenylacetyl-CoA <=> 2-oxepin-2(3H)-ylideneacetyl-CoA | cytosol | - | WP_035123718.1 | -
Oxepin-CoA hydrolase/ 3-oxo-5,6-dehydrosuberyl-CoA semialdehyde dehydrogenase (NADP+) | 2-oxepin-2(3H)-ylideneacetyl-CoA + 2 H2O + Nicotinamide adenine dinucleotide phosphate => 3-oxo-5,6-dehydrosuberyl-CoA + 2 H+ + Nicotinamide adenine dinucleotide phosphate - reduced | cytosol | - | WP_035123727.1 | -
3-oxo-5,6-dehydrosuberyl-CoA thiolase | 3-oxo-5,6-dehydrosuberyl-CoA + Coenzyme A => 2,3-dehydroadipyl-CoA + Acetyl-CoA | cytosol | 2.3.1.223 | WP_035123718.1 and WP_035123725.1 | -
2,3-dehydroadipyl-CoA hydratase | 2,3-dehydroadipyl-CoA + H2O <=> (3S)-3-Hydroxyadipyl-CoA | cytosol | 4.2.1.17 | - | -
3-hydroxyadipyl-CoA dehydrogenase (NAD+) | (3S)-3-Hydroxyadipyl-CoA + Nicotinamide adenine dinucleotide <=> H+ + Nicotinamide adenine dinucleotide - reduced + 3-Oxoadipyl-CoA | cytosol | 1.1.1.35 | - | -
Phosphofructokinase | ATP + D-Tagatose 6-phosphate => ADP + H+ + D-Tagatose 1,6-biphosphate | cytosol | 2.7.1.56 | WP_035126826.1 or WP_035127801.1 | -
Phosphoglycolate phosphatase | 2-Phosphoglycolate + H2O => Glycolate + Phosphate | cytosol | 3.1.3.18 | WP_035124745.1 | -
Phosphopentomutase 2 (deoxyribose) | 2-Deoxy-D-ribose 1-phosphate <=> 2-Deoxy-D-ribose 5-phosphate | cytosol | 5.4.2.7 | - | -
Deoxyribose-phosphate aldolase | 2-Deoxy-D-ribose 5-phosphate => Acetaldehyde + Glyceraldehyde 3-phosphate | cytosol | 4.1.2.4 | WP_035125283.1 | -
Aldehyde dehydrogenase (acetaldehyde, NAD) | Acetaldehyde + H2O + Nicotinamide adenine dinucleotide => Acetate + 2 H+ + Nicotinamide adenine dinucleotide - reduced | cytosol | 1.2.1.5 | WP_035125818.1 or WP_035126580.1 or WP_035127570.1 or WP_035128668.1 | -
Aldehyde dehydrogenase (acetaldehyde, NADP) | Acetaldehyde + H2O + Nicotinamide adenine dinucleotide phosphate => Acetate + 2 H+ + Nicotinamide adenine dinucleotide phosphate - reduced | cytosol | 1.2.1.5 | WP_035126580.1 | -
Amylomaltase (maltohexaose) | Maltose + Maltohexaose => D-Glucose + Maltoheptaose | cytosol | 2.4.1.25 | - | -
Maltodextrin glucosidase (maltoheptaose) | H2O + Maltoheptaose => D-Glucose + Maltohexaose | cytosol | 3.2.1.20 | WP_035125460.1 or WP_035126791.1 | -
Maltodextrin glucosidase (maltohexaose) | H2O + Maltohexaose => D-Glucose + Maltopentaose | cytosol | 3.2.1.20 | WP_035125460.1 or WP_035126791.1 | -
Maltodextrin glucosidase (maltopentaose) | H2O + Maltopentaose => D-Glucose + Maltotetraose | cytosol | 3.2.1.74 | WP_035125460.1 or WP_035126791.1 | -
Maltodextrin glucosidase (maltotetraose) | H2O + Maltotetraose => D-Glucose + Maltotriose | cytosol | - | WP_035125460.1 or WP_035126791.1 | -
Maltodextrin glucosidase (maltotriose) | H2O + Maltotriose => D-Glucose + Maltose | cytosol | 3.2.1.20 | WP_035125460.1 or WP_035126791.1 | -
Maltose trehalose isomerase | Trehalose <=> Maltose | cytosol | 5.4.99.16 | WP_035126789.1 or WP_081932058.1 | -
Maltooligosyltrehalose synthase (maltopentaose) | Maltopentaose => Maltotriosyltrehalose | cytosol | - | - | -
Maltooligosyltrehalose trehalohydrolase (maltotriosyltrehalose) | H2O + Maltotriosyltrehalose => Maltotriose + Trehalose | cytosol | - | WP_035125474.1 | -
Maltooligosyltrehalose synthase (maltoheptaose) | Maltoheptaose => Maltopentaosyltrehalose | cytosol | - | - | -
Maltooligosyltrehalose trehalohydrolase (maltopentaosyltrehalose) | H2O + Maltopentaosyltrehalose => Maltopentaose + Trehalose | cytosol | - | WP_035125474.1 | -

Genes: WP_035125804.1, WP_035125459.1, WP_035127297.1, WP_035126121.1, WP_035123899.1, WP_035125818.1, WP_035126580.1, WP_035127570.1, WP_035128668.1, WP_035123248.1, WP_035126242.1, WP_035126340.1, WP_035126357.1, WP_035127309.1, WP_035125283.1, WP_035124666.1, WP_035127595.1, WP_035128101.1, WP_035125012.1, WP_035125460.1, WP_035126791.1, WP_035125278.1, WP_035126093.1, WP_035124366.1, WP_052087498.1, WP_035125606.1, WP_035125828.1, WP_035127815.1, WP_035126073.1, WP_035125474.1, WP_035126789.1, WP_081932058.1, WP_035123727.1, WP_035123718.1, WP_035123725.1, WP_035125343.1, WP_035126826.1, WP_035127801.1, WP_035124745.1, WP_035123315.1, WP_035128205.1, WP_035124021.1, WP_035128588.1, WP_035128392.1, WP_035123259.1, WP_035125732.1, WP_035127959.1, WP_081932072.1, WP_035125014.1

Subsystem: Alternate Carbon Metabolism